Organism: Desulfovibrio subterraneus. Proteins placed by automatic annotation (unreviewed entries).

Other members. Genes: DSM101010T_02300 (A0A7J0BFB9)

Pathway: methylamine degradation (one-carbon metabolism) in Desulfovibrio subterraneus.
